Protoporphyrin-IX biosynthesis in Anabarilius grahami

Class: Porphyrin-containing compound metabolism. Proteins placed by automatic annotation (unreviewed entries).

Sub-pathway: 5-aminolevulinate from glycine
Step 1 of 1: 5-aminolevulinate synthase (EC 2.3.1.37). Genes: DPX16_4990 (A0A3N0YJJ0)
  succinyl-CoA + glycine + H(+) = 5-aminolevulinate + CO2 + CoA [RHEA:12921]

Sub-pathway: coproporphyrinogen-III from 5-aminolevulinate
Step 1 of 4: porphobilinogen synthase (EC 4.2.1.24). Genes: DPX16_4900 (A0A3N0XTS2)
  2 5-aminolevulinate = porphobilinogen + 2 H2O + H(+) [RHEA:24064]
Step 2 of 4: hydroxymethylbilane synthase (EC 2.5.1.61). Genes: DPX16_23107 (A0A3N0XHN2)
  4 porphobilinogen + H2O = hydroxymethylbilane + 4 NH4(+) [RHEA:13185]
Step 3 of 4: uroporphyrinogen-III synthase (EC 4.2.1.75). Genes: DPX16_14760 (A0A3N0XPZ2)
  hydroxymethylbilane = uroporphyrinogen III + H2O [RHEA:18965]
Step 4 of 4: uroporphyrinogen decarboxylase (EC 4.1.1.37). Genes: DPX16_18339 (A0A3N0YFS4)
  uroporphyrinogen III + 4 H(+) = coproporphyrinogen III + 4 CO2 [RHEA:19865]
  uroporphyrinogen I + 4 H(+) = coproporphyrinogen I + 4 CO2 [RHEA:31239]

Sub-pathway: protoporphyrin-IX from protoporphyrinogen-IX
Step 1 of 1: protoporphyrinogen oxidase (EC 1.3.3.4). Genes: DPX16_6757 (A0A3N0Y5C6)
  protoporphyrinogen IX + 3 O2 = protoporphyrin IX + 3 H2O2 [RHEA:25576]
